Receptor: AT5G65600
Organism: Arabidopsis thaliana

Ligands in cell-cell communication lists:
- GH9C2: listed by PlantPhoneDB; from STRING